B4G1L3
Organism: Zea mays

Ligands in cell-cell communication lists:
1. A0A317Y5S0: listed by PlantPhoneDB; from orthologs
2. A0A317Y6F6: listed by PlantPhoneDB; from orthologs
3. B4FM74: listed by PlantPhoneDB; from orthologs
4. B4FPR9: listed by PlantPhoneDB; from orthologs
5. B6TE04: listed by PlantPhoneDB; from orthologs
6. B6TWW2: listed by PlantPhoneDB; from orthologs
7. B8A2D7: listed by PlantPhoneDB; from orthologs